Disease: gastric cardia adenocarcinoma
Species: Mus musculus
Database: Rat Genome Database disease ontology annotations
Identifier: DOID:6271
Synonyms: adenocarcinoma of cardia of stomach; adenocarcinoma of gastric cardia
Parent terms: is a gastric adenocarcinoma; is a gastric cardia carcinoma
Evidence codes: ISO sequence orthology

Genes annotated directly (2):
- Alb (albumin): disease progression, ISO PMID:15585392
- Xrcc1 (X-ray repair complementing 1): susceptibility, ISO PMID:16890595
